cytokinin-O-glucosides biosynthesis

Organism: Zea mays NC358
Source: MaizeGDB_E2P2_NC358 E2P2 pathway table (computationally predicted pathway/genome database)

Reactions in order:
1. UDP-α-D-glucose + dihydrozeatin-9-N-glucoside => H+ + dihydrozeatin-9-N-glucoside-O-glucoside + UDP (EC 2.4.1; RXN-4737)
   no enzyme is linked to this step in the database
2. UDP-α-D-glucose + cis-zeatin => cis-zeatin-O-glucoside + H+ + UDP (EC 2.4.1.215; RXN-4735)
   enzyme: cis-zeatin O-beta-D-glucosyltransferase, encoded by Zm00037ab020890, Zm00037ab047410, Zm00037ab071240, Zm00037ab074340, Zm00037ab074380, Zm00037ab078260, Zm00037ab086200, Zm00037ab087470, Zm00037ab110650, Zm00037ab113110, Zm00037ab122650, Zm00037ab122660, Zm00037ab122670, Zm00037ab171510, Zm00037ab171580, Zm00037ab241020, Zm00037ab243410, Zm00037ab243430, Zm00037ab243460, Zm00037ab243490, Zm00037ab243500, Zm00037ab243530, Zm00037ab243540, Zm00037ab243570, Zm00037ab243620, Zm00037ab243630, Zm00037ab283770, Zm00037ab287350, Zm00037ab298270, Zm00037ab347800, Zm00037ab371080, Zm00037ab373160, Zm00037ab377230, Zm00037ab383750, Zm00037ab431610, Zm00037ab437500
3. UDP-α-D-glucose + dihydrozeatin => H+ + dihydrozeatin-O-glucoside + UDP (EC 2.4.1; RXN-4726)
   no enzyme is linked to this step in the database
4. UDP-α-D-glucose + trans-zeatin => H+ + trans-zeatin-O-glucoside + UDP (EC 2.4.1.203; RXN-4723)
   enzyme: trans-zeatin O-beta-D-glucosyltransferase, encoded by Zm00037ab047410, Zm00037ab071240, Zm00037ab113110, Zm00037ab122650, Zm00037ab122660, Zm00037ab122670, Zm00037ab171510, Zm00037ab171580, Zm00037ab241020, Zm00037ab243410, Zm00037ab243430, Zm00037ab243460, Zm00037ab243490, Zm00037ab243500, Zm00037ab243530, Zm00037ab243540, Zm00037ab243570, Zm00037ab243620, Zm00037ab243630, Zm00037ab283770, Zm00037ab287350, Zm00037ab347800, Zm00037ab377230, Zm00037ab431610, Zm00037ab437500

Genes (36): Zm00037ab020890, Zm00037ab047410, Zm00037ab071240, Zm00037ab074340, Zm00037ab074380, Zm00037ab078260, Zm00037ab086200, Zm00037ab087470, Zm00037ab110650, Zm00037ab113110, Zm00037ab122650, Zm00037ab122660, Zm00037ab122670, Zm00037ab171510, Zm00037ab171580, Zm00037ab241020, Zm00037ab243410, Zm00037ab243430, Zm00037ab243460, Zm00037ab243490, Zm00037ab243500, Zm00037ab243530, Zm00037ab243540, Zm00037ab243570, Zm00037ab243620, Zm00037ab243630, Zm00037ab283770, Zm00037ab287350, Zm00037ab298270, Zm00037ab347800, Zm00037ab371080, Zm00037ab373160, Zm00037ab377230, Zm00037ab383750, Zm00037ab431610, Zm00037ab437500

Identifier: PWY-2902
Pathway class: Cytokinin Biosynthesis; Metabolic Clusters
Linked pathways: dihydrozeatin-9-N-glucoside -> cytokinins 9-N-glucoside biosynthesis; trans-zeatin -> trans-zeatin biosynthesis; cis-zeatin -> cis-zeatin biosynthesis
Evidence in the reference record: experimental
References: PMID 15342621

Summary (from the reference record of this pathway):
Glucosylation of cytokinins is a well recognized modification that is thought to play an important role in hormonal homeostasis. Several types of cytokinins conjugation exist which render cytokinins inactive: O-xylosylation, O-glucosylation, and N-glucosylation. Zeatin-O-glucoside occurs in all plants examined and is thought to be important in transport, storage, and protection against zeatin oxidases [PMID 4214594]. These suggested role are supported by the findings that O-glucosylation is reversible (these conjugates can be converted back into active cytokinins by β-glucosidases [PMID 8235622]), and the O-glucosides are resistant to cleavage of the N6-side chain by cytokinin oxidases [PMID 12721786]. To date a number of genes encoding UDP-O-glucosyltransferases have been characterized in several plants. The genetic manipulation leading to controlled expression of those enzymes should allow a more precise assessment of the function of O-glucosylated cytokinins in regulating growth and development [PMID 9874810].
